Guanine degradation in Capronia epimyces CBS 606.96

Class: Purine metabolism. Proteins placed by automatic annotation (unreviewed entries).

Sub-pathway: xanthine from guanine
Step 1 of 1: guanine deaminase (EC 3.5.4.3). Genes: A1O3_06886 (W9XK58)
  guanine + H2O + H(+) = xanthine + NH4(+) [RHEA:14665]
